L-threonine biosynthesis in Kocuria coralli

Class: Amino-acid biosynthesis. Proteins placed by automatic annotation (unreviewed entries).

Sub-pathway: L-threonine from L-aspartate
Step 1 of 5: aspartate kinase (EC 2.7.2.4). Genes: FCK90_07860 (A0A5J5KXG9)
  L-aspartate + ATP = 4-phospho-L-aspartate + ADP [RHEA:23776]
Step 2 of 5: aspartate-semialdehyde dehydrogenase (EC 1.2.1.11). Genes: asd (FCK90_02160, A0A5J5KZW6)
  L-aspartate 4-semialdehyde + phosphate + NADP(+) = 4-phospho-L-aspartate + NADPH + H(+) [RHEA:24284]
Step 3 of 5: homoserine dehydrogenase (EC 1.1.1.3). Genes: FCK90_01085 (A0A5J5L192)
  L-homoserine + NAD(+) = L-aspartate 4-semialdehyde + NADH + H(+) [RHEA:15757]
  L-homoserine + NADP(+) = L-aspartate 4-semialdehyde + NADPH + H(+) [RHEA:15761]
Step 4 of 5: homoserine kinase (EC 2.7.1.39). Genes: thrB (FCK90_01095, A0A5J5L1K0)
  L-homoserine + ATP = O-phospho-L-homoserine + ADP + H(+) [RHEA:13985]
Step 5 of 5: threonine synthase (EC 4.2.3.1). Genes: FCK90_01090 (A0A5J5L1C5)
  O-phospho-L-homoserine + H2O = L-threonine + phosphate [RHEA:10840]
